UMP biosynthesis via salvage pathway in Umbelopsis isabellina

Class: Pyrimidine metabolism. Proteins placed by automatic annotation (unreviewed entries).

Other members. Genes: INT43_007113 (A0A8H7PXZ6)
